MapMan bin: Protein homeostasis > ubiquitin-proteasome system > ubiquitin-fold protein conjugation > Cullin-based ubiquitylation complexes > SKP1-CUL1-FBX (SCF) E3 ubiquitin ligase complexes > F-BOX substrate adaptor activities
Species: Oryza alta
Database: MapMan bin assignment (PLAZA 5.0)
Identifier: 19.2.2.8.1.4
Parent bin: Protein homeostasis > ubiquitin-proteasome system > ubiquitin-fold protein conjugation > Cullin-based ubiquitylation complexes > SKP1-CUL1-FBX (SCF) E3 ubiquitin ligase complexes
Child terms with annotated genes: Protein homeostasis > ubiquitin-proteasome system > ubiquitin-fold protein conjugation > Cullin-based ubiquitylation complexes > SKP1-CUL1-FBX (SCF) E3 ubiquitin ligase complexes > F-BOX substrate adaptor activities > substrate adaptor (UFO) (1); Protein homeostasis > ubiquitin-proteasome system > ubiquitin-fold protein conjugation > Cullin-based ubiquitylation complexes > SKP1-CUL1-FBX (SCF) E3 ubiquitin ligase complexes > F-BOX substrate adaptor activities > substrate adaptor (EDL) (7); Protein homeostasis > ubiquitin-proteasome system > ubiquitin-fold protein conjugation > Cullin-based ubiquitylation complexes > SKP1-CUL1-FBX (SCF) E3 ubiquitin ligase complexes > F-BOX substrate adaptor activities > substrate adaptor (FBX) (84); Protein homeostasis > ubiquitin-proteasome system > ubiquitin-fold protein conjugation > Cullin-based ubiquitylation complexes > SKP1-CUL1-FBX (SCF) E3 ubiquitin ligase complexes > F-BOX substrate adaptor activities > substrate adaptor (RAE-like) (6)

Protein homeostasis > ubiquitin-proteasome system > ubiquitin-fold protein conjugation > Cullin-based ubiquitylation complexes > SKP1-CUL1-FBX (SCF) E3 ubiquitin ligase complexes > F-BOX substrate adaptor activities > substrate adaptor (UFO) (1):
GWHGAZTO088768

Protein homeostasis > ubiquitin-proteasome system > ubiquitin-fold protein conjugation > Cullin-based ubiquitylation complexes > SKP1-CUL1-FBX (SCF) E3 ubiquitin ligase complexes > F-BOX substrate adaptor activities > substrate adaptor (EDL) (7):
- GWHGAZTO005536
- GWHGAZTO035533
- GWHGAZTO044863
- GWHGAZTO057869
- GWHGAZTO074838
- GWHGAZTO084446
- GWHGAZTO092404

Protein homeostasis > ubiquitin-proteasome system > ubiquitin-fold protein conjugation > Cullin-based ubiquitylation complexes > SKP1-CUL1-FBX (SCF) E3 ubiquitin ligase complexes > F-BOX substrate adaptor activities > substrate adaptor (FBX) (84):
- GWHGAZTO000368
- GWHGAZTO001343
- GWHGAZTO004224
- GWHGAZTO005270
- GWHGAZTO005562
- GWHGAZTO005599
- GWHGAZTO006087
- GWHGAZTO006286
- GWHGAZTO007387
- GWHGAZTO007401
- GWHGAZTO007409
- GWHGAZTO008188
- GWHGAZTO008701
- GWHGAZTO011229
- GWHGAZTO011240
- GWHGAZTO015756
- GWHGAZTO016234
- GWHGAZTO017551
- GWHGAZTO020890
- GWHGAZTO022003
- GWHGAZTO022941
- GWHGAZTO023760
- GWHGAZTO024684
- GWHGAZTO025625
- GWHGAZTO029636
- GWHGAZTO029810
- GWHGAZTO030364
- GWHGAZTO032013
- GWHGAZTO032965
- GWHGAZTO034938
- GWHGAZTO035490
- GWHGAZTO035658
- GWHGAZTO035816
- GWHGAZTO037090
- GWHGAZTO037550
- GWHGAZTO038109
- GWHGAZTO040077
- GWHGAZTO044554
- GWHGAZTO045429
- GWHGAZTO046000
- GWHGAZTO047270
- GWHGAZTO047495
- GWHGAZTO048914
- GWHGAZTO049182
- GWHGAZTO049917
- GWHGAZTO051719
- GWHGAZTO052435
- GWHGAZTO054491
- GWHGAZTO056552
- GWHGAZTO057615
- GWHGAZTO057900
- GWHGAZTO057943
- GWHGAZTO058390
- GWHGAZTO058394
- GWHGAZTO059732
- GWHGAZTO061049
- GWHGAZTO063320
- GWHGAZTO063329
- GWHGAZTO067609
- GWHGAZTO068003
- GWHGAZTO069249
- GWHGAZTO072504
- GWHGAZTO073418
- GWHGAZTO073950
- GWHGAZTO075566
- GWHGAZTO079312
- GWHGAZTO079313
- GWHGAZTO080048
- GWHGAZTO082018
- GWHGAZTO083850
- GWHGAZTO084399
- GWHGAZTO084591
- GWHGAZTO084749
- GWHGAZTO085952
- GWHGAZTO086404
- GWHGAZTO089201
- GWHGAZTO092065
- GWHGAZTO092909
- GWHGAZTO093973
- GWHGAZTO094170
- GWHGAZTO095535
- GWHGAZTO095806
- GWHGAZTO096512
- GWHGAZTO098129

Protein homeostasis > ubiquitin-proteasome system > ubiquitin-fold protein conjugation > Cullin-based ubiquitylation complexes > SKP1-CUL1-FBX (SCF) E3 ubiquitin ligase complexes > F-BOX substrate adaptor activities > substrate adaptor (RAE-like) (6):
GWHGAZTO010121, GWHGAZTO065329, GWHGAZTO015392, GWHGAZTO013337, GWHGAZTO062355, GWHGAZTO067408
